One subsystem of AGORA2 Clostridium sporosphaeroides DSM 1294, a genome-scale metabolic model of Clostridium sporosphaeroides DSM 1294, version 2.01: 23 reactions and 28 genes.

1. alcohol dehydrogenase (ethanol), EC 1.1.1.1, 1.1.1.71
   Ethanol + NAD+ <-> Acetaldehyde + H+ + NADH  (cytosol)
   Genes: (g.29574.CDS.3356 or g.29574.CDS.3034 or g.29574.CDS.2464 or g.29574.CDS.1462) or (g.29574.CDS.3356 or g.29574.CDS.2464 or g.29574.CDS.3034 or g.29574.CDS.1462)

2. Aldehyde Dehydrogenase (Acetaldehyde, NAD), EC 1.2.1.3, 1.2.1.5
   Acetaldehyde + H2O + NAD+ -> Acetate + 2 H+ + NADH  (cytosol)
   Genes: g.29574.CDS.2143

3. Enolase, EC 4.2.1.11
   D-Glycerate 2-phosphate <-> H2O + Phosphoenolpyruvate  (cytosol)
   Genes: 1121334.3.716_3.peg

4. Pyruvate Kinase, EC 2.7.1.40
   ADP + H+ + Phosphoenolpyruvate -> ATP + Pyruvate  (cytosol)
   Genes: 1121334.3.3454_36.peg

5. L-Lactate Dehydrogenase, EC 1.1.1.27
   L-lactate + NAD+ <-> H+ + NADH + Pyruvate  (cytosol)
   Genes: (g.29574.CDS.324 or g.29574.CDS.2605) or (g.29574.CDS.2605 or g.29574.CDS.324)

6. Pyruvate,phosphate dikinase., EC 2.7.9.1
   ATP + phosphate + Pyruvate -> AMP + H+ + Phosphoenolpyruvate + Diphosphate  (cytosol)
   Genes: g.29574.CDS.352

7. glucose-1-phosphate adenylyltransferase, EC 2.7.7.27
   ATP + D-Glucose 1-phosphate + H+ -> ADP alpha-D-glucoside(2-) + Diphosphate  (cytosol)
   Genes: g.29574.CDS.270 and g.29574.CDS.346

8. Hexokinase (D-Glucose:ATP), EC 2.7.1.1, 2.7.1.2
   ATP + D-glucose -> ADP + D-Glucose 6-phosphate + H+  (cytosol)
   Genes: 1121334.3.peg.1319

9. alpha-D-Glucose 6-phosphate ketol-isomerase, EC 5.3.1.9
   D-Glucose 6-phosphate <-> beta-D-glucose 6-phosphate  (cytosol)
   Genes: g.29574.CDS.2013

10. beta-D-Glucose 6-phosphate ketol-isomerase, EC 5.3.1.9
   beta-D-glucose 6-phosphate <-> D-Fructose 6-phosphate  (cytosol)
   Genes: g.29574.CDS.2013

11. Phosphofructokinase, EC 2.7.1.11
   ATP + D-Fructose 6-phosphate -> ADP + D-Fructose 1,6-bisphosphate + H+  (cytosol)
   Genes: 1121334.3.297_22.peg or 1121334.3.50_22.peg

12. Fructose-Bisphosphate Aldolase, EC 4.1.2.13
   D-Fructose 1,6-bisphosphate <-> Dihydroxyacetone phosphate + Glyceraldehyde 3-phosphate  (cytosol)
   Genes: 1121334.3.1104_5.peg

13. Triose-Phosphate Isomerase, EC 5.3.1.1
   Dihydroxyacetone phosphate <-> Glyceraldehyde 3-phosphate  (cytosol)
   Genes: 1121334.3.776_45.peg

14. Glyceraldehyde-3-Phosphate Dehydrogenase, EC 1.2.1.12, 1.2.1.59
   Glyceraldehyde 3-phosphate + NAD+ + phosphate <-> 3-Phospho-D-glyceroyl phosphate + H+ + NADH  (cytosol)
   Genes: 1121334.3.765_11.peg

15. Diphosphoglyceromutase, EC 5.4.2.4
   3-Phospho-D-glyceroyl phosphate <-> 2,3-bisphosphonato-D-glycerate(5-) + H+  (cytosol)
   Genes: g.29574.CDS.765 or g.29574.CDS.2951

16. Phosphoglycerate Kinase, EC 2.7.2.3
   3-Phospho-D-glycerate + ATP <-> 3-Phospho-D-glyceroyl phosphate + ADP  (cytosol)
   Genes: 1121334.3.775_30.peg

17. Fructose-Bisphosphatase, EC 3.1.3.11
   D-Fructose 1,6-bisphosphate + H2O -> D-Fructose 6-phosphate + phosphate  (cytosol)
   Genes: 1121334.3.3392_9.peg

18. Glucose-6-Phosphate Isomerase, EC 5.3.1.9
   D-Glucose 6-phosphate <-> D-Fructose 6-phosphate  (cytosol)
   Genes: 1121334.3.2897_27.peg

19. Phosphoglucomutase, EC 5.4.2.2, 5.4.2.5, 5.4.2.8
   D-Glucose 1-phosphate <-> D-Glucose 6-phosphate  (cytosol)

20. ATPD-glucose 6-phosphotransferase, EC 2.7.1.1
   ATP + beta D-glucose -> ADP + beta-D-glucose 6-phosphate + H+  (cytosol)
   Genes: g.29574.CDS.1191

21. Phosphoenolpyruvate Carboxykinase (GTP), EC 4.1.1.32
   GTP + Oxaloacetate -> CO2 + GDP + Phosphoenolpyruvate  (cytosol)
   Genes: 1121334.3.884_21.peg

22. Phosphofructokinase, EC 2.7.1.11
   ATP + D-Tagatose 6-phosphate -> ADP + H+ + D-Tagatose 1,6-biphosphate  (cytosol)
   Genes: g.29574.CDS.529 or g.29574.CDS.911

23. D-Glyceraldehyde:NAD+ Oxidoreductase Ec:1.2.1.3
   D-Glyceraldehyde + H2O + NAD+ <-> D-glycerate + 2 H+ + NADH  (cytosol)
   Genes: g.29574.CDS.2143

Subsystem: Glycolysis/gluconeogenesis